p53-Dependent G1/S DNA damage checkpoint

Organism: Danio rerio
Source: Reactome R-DRE-69580

Inferred computationally, by protein orthology, from the curated human pathway; names of forms and residue numbers follow that pathway's proteins.

References, PMID: 1323840

Part of: G1/S DNA Damage Checkpoints
Contains the pathways:
- p53-Dependent G1 DNA Damage Response

Participating genes (sub-pathways included) (46): A0A0N4SUD2, A8E7N8, adrm1, atm, ccna1, ccna2, ccne1, ccne2, cdk2, cdkn1ba, cop1, mdm2, mdm4, phf20a, psma1, psma2a, psma2b, psma3, psma4, psma5, psma6a, psmb1, psmb13a, psmb2, psmb3, psmb5, psmb6, psmc1a, psmc2, psmc3, psmc4, psmc5, psmc6, psmd1, psmd11b, psmd12, psmd13, psmd14, psmd3, psmd6, psmd7, psmd8, rps27a, tp53, uba52, ubc